Lipids in Gemmobacter aquatilis DSM 3857
Subsystem of EMBL GEMs Gemmobacter aquatilis DSM 3857, a genome-scale metabolic model of Gemmobacter aquatilis DSM 3857. It holds 4 reactions and 4 genes.
The model file names no subsystems; reactions are grouped by the subsystem or pathway that their identifiers have in BiGG, VMH, KEGG or MetaCyc, so a group may be only a fragment of its pathway.

reaction | equation | compartment | EC | gene rule | PMID
ACACT5r_1: Acetyl CoA C acyltransferase  decanoyl CoA | Acetyl-CoA + Decanoyl CoA <=> 3-Oxododecanoyl-CoA + Coenzyme A | cytosol | 2.3.1.16 | - | -
ACOAD20: Acyl CoA dehydrogenase  2 methylbutnoyl CoA | O2 + 2 2-Methylbutanoyl-CoA => 2 H2O + 2 Trans-2-Methylbut-2-enoyl-CoA | cytosol | 1.3.99.2 | WP_091297690.1 | -
ACOAD4_1: Acyl CoA dehydrogenase  decanoyl CoA | Nicotinamide adenine dinucleotide + Decanoyl CoA <=> Trans-Dec-2-enoyl-CoA + H+ + Nicotinamide adenine dinucleotide - reduced | cytosol | 1.1.1, 1.3.99.3 | WP_091297690.1 or WP_091303195.1 | -
KAS2: B-ketoacyl synthetase (n-C14:0) | Acetyl-CoA + 17 H+ + 6 Malonyl-CoA + 12 Nicotinamide adenine dinucleotide phosphate - reduced => 6 CO2 + 7 Coenzyme A + 5 H2O + 12 Nicotinamide adenine dinucleotide phosphate + Tetradecanoate (n-C14:0) | cytosol | 2.3.1.41 | WP_091297589.1 and WP_091303617.1 | -